Drug metabolism - other enzymes in Treponema peruense
Subsystem of 2787628.3 (emmamglass/ProbioticsAndWomensHealth), a genome-scale metabolic model of Treponema peruense. It holds 4 reactions and 5 genes.
The model file names no subsystems; reactions are grouped by the subsystem or pathway that their identifiers have in BiGG, VMH, KEGG or MetaCyc, so a group may be only a fragment of its pathway.
Identifiers like tsu:Tresu_2151 are KEGG genes, often of other species, which seem to stand in for this genome's matching genes.

1. 6-thioinosine 5'-monophosphate:NAD+ oxidoreductase, EC 1.1.1.205
   6-Thioinosine 5'-monophosphate + H2O + NAD ⇌ 6-Thioxanthine 5'-monophosphate + NADH + H+  (cytosol)
   Genes: tsu:Tresu_2151

2. 6-Thioxanthine 5'-Monophosphate:L-Glutamine Amido-Ligase (Amp-Forming), EC 6.3.5.2
   H2O + ATP + L-Glutamine + 6-Thioxanthine 5'-monophosphate ⇌ 6-Thioguanosine monophosphate + PPi + AMP + L-Glutamate + 3 H+  (cytosol)
   Genes: tsu:Tresu_2042

3. ATP:5-fluorouridine 5'-phosphotransferase, EC 2.7.1.48
   5-Fluorouridine + ATP ⇌ 5-Fluorouridine monophosphate + ADP + H+  (cytosol)
   Genes: ruk:A4V00_06525 or tsu:Tresu_1127

4. 5'-deoxy-5-fluorocytidine aminohydrolase, EC 3.5.4.5
   5'-Deoxy-5-fluorocytidine + H2O + H+ ⇌ Doxifluridine + NH3  (cytosol)
   Genes: tsu:Tresu_0014